9755 (GEMsforTrophicLevels): Drug metabolism (part 3 of 4)
Organism: Physeter macrocephalus
548 reactions and 39 genes.

264. release of S-carboxy ibuprofen into hepatic vein (CARIBUP_Sthv)
   S-carboxy ibuprofen [cytosol] <=> S-carboxy ibuprofen [extracellular]
   Evidence: PMID 9515184

265. oxidation of methyl-hydroxy-gliclazide to carboxy-gliclazide in hepatocytes (CRGLZhr)
   O2 + Methyl-hydroxy-gliclazide => H+ + H2O + carboxy-gliclazide  (endoplasmic reticulum)
   Evidence: PMID 18204476, 1794262, 17517049, 8825191, 3984386

266. CRGLZitr
   carboxy-gliclazide [endoplasmic reticulum] <=> carboxy-gliclazide [cytosol]

267. excretion of carboxy-gliclazide into bile (CRGLZABCt)
   ATP [cytosol] + H2O [cytosol] + carboxy-gliclazide [cytosol] => ADP [cytosol] + H+ [cytosol] + Pi [cytosol] + carboxy-gliclazide [extracellular]
   Evidence: PMID 1794262

268. excretion of carboxy-gliclazide into hepatic vein (CRGLZtev)
   carboxy-gliclazide [cytosol] <=> carboxy-gliclazide [extracellular]
   Evidence: PMID 8825191

269. de-lactonization of cerivastatin-M31 to cerivastatin-M23 in hepatocytes (DELACCRVSM23hc)
   H+ + H2O + SAH + cerivastatin-M31 => SAM + cerivastatin-M23  (cytosol)
   Evidence: PMID 9172950, 11950779, 15801541

270. efflux of cerivastatin-M23 into bile (CRVSM23teb)
   ATP [cytosol] + H2O [cytosol] + cerivastatin-M23 [cytosol] => ADP [cytosol] + H+ [cytosol] + Pi [cytosol] + cerivastatin-M23 [extracellular]
   Genes: ABCG2

271. exit of cerivastatin-M23 into hepatic vein (CRVSM23tev)
   cerivastatin-M23 [cytosol] <=> cerivastatin-M23 [extracellular]
   Evidence: PMID 10976657

272. exit of deoxy-fluvastatin-dinor into hepatic vein for excretion in urine (DEOXFVStev)
   deoxy-fluvastatin-dinor [cytosol] <=> deoxy-fluvastatin-dinor [extracellular]
   Evidence: PMID 8104114, 11368292

273. efflux of N-desisopropyl-fluvastatin into bile for excretion into faeces (DESFVSteb)
   ATP [cytosol] + H2O [cytosol] + N-desisopropyl-fluvastatin [cytosol] => ADP [cytosol] + H+ [cytosol] + Pi [cytosol] + N-desisopropyl-fluvastatin [extracellular]
   Evidence: PMID 16046661, 16026004, 11368292

274. efflux of 31-O-Desmethyl,19-Hydroxy,37, 39-Epoxy-tacrolimus into bile (EPOXTACteb)
   ATP [cytosol] + H2O [cytosol] + 31-O-Desmethyl,19-Hydroxy,37, 39-Epoxy-tacrolimus [cytosol] => ADP [cytosol] + H+ [cytosol] + Pi [cytosol] + 31-O-Desmethyl,19-Hydroxy,37, 39-Epoxy-tacrolimus [extracellular]
   Evidence: PMID 10348790, 17965516, 12190331, 7534100

275. exit of 31-O-Desmethyl,19-Hydroxy,37, 39-Epoxy-tacrolimus into hepatic vein (EPOXTACtev)
   31-O-Desmethyl,19-Hydroxy,37, 39-Epoxy-tacrolimus [cytosol] => 31-O-Desmethyl,19-Hydroxy,37, 39-Epoxy-tacrolimus [extracellular]
   Evidence: PMID 10348790, 17965516, 12190331, 7534100

276. exit of des-isopropyl-dihydro-fluvastatin-tetranor-glucuronide into hepatic vein for excretion in urine (FVSTETGLUtev)
   des-isopropyl-dihydro-fluvastatin-tetranor-glucuronide [cytosol] <=> des-isopropyl-dihydro-fluvastatin-tetranor-glucuronide [extracellular]
   Evidence: PMID 8104114, 11368292

277. exit of des-isopropyl-dihydro-fluvastatin-tetranor into hepatic vein for excretion in urine (FVSTETtev)
   des-isopropyl-dihydro-fluvastatin-tetranor [cytosol] <=> des-isopropyl-dihydro-fluvastatin-tetranor [extracellular]
   Evidence: PMID 8104114, 11368292

278. efflux of glucuronide-conjugate of 3-methoxy-acetaminophen into hepatic vein (GLC3MEACPtev)
   ATP [cytosol] + H2O [cytosol] + glucuronide-conjugate of 3-methoxy-acetaminophen [cytosol] => ADP [cytosol] + H+ [cytosol] + Pi [cytosol] + glucuronide-conjugate of 3-methoxy-acetaminophen [extracellular]
   Evidence: PMID 1026559, 11215692

279. efflux of glucuronide-thiomethyl-acetaminophen conjugate into hepatic vein (GTACMPtev)
   ATP [cytosol] + H2O [cytosol] + glucuronide-thiomethyl-acetaminophen conjugate [cytosol] => ADP [cytosol] + H+ [cytosol] + Pi [cytosol] + glucuronide-thiomethyl-acetaminophen conjugate [extracellular]
   Evidence: PMID 1026559, 11215692

280. uptake of ibuprofen-R into hepatocytes (IBUP_Rtdhep)
   urate [cytosol] + ibuprofen-R [extracellular] <=> urate [extracellular] + ibuprofen-R [cytosol]
   Evidence: PMID 9918568, 21389119, 10462545, 18309312, 12883891

281. thioesterification of ibuprofen_R in hepatocytes (IBUP_RASCL1hep), EC 6.2.1.3
   ATP + CoA + ibuprofen-R => AMP + PPi + ibuprofen-CoA-R form  (cytosol)
   Genes: ACSL1
   Evidence: PMID 10725307, 1859831, 8381432, 18988084

282. passive diffusion of ibuprofen_R (IBUP_Rtdu)
   ibuprofen-R [extracellular] <=> ibuprofen-R [cytosol]
   Evidence: PMID 20726987

283. IBUP Ritr (IBUP_Ritr)
   ibuprofen-R [cytosol] <=> ibuprofen-R [endoplasmic reticulum]

284. oxidation of R-ibuprofen to 2-hydroxy-ibuprofen in heaptocytes (IBUP_RCYP2hep), EC 1.14.13.-, 1.14.14.1
   H+ + NADPH + O2 + ibuprofen-R => H2O + NADP+ + 2-hydroxy-R-ibuprofen  (endoplasmic reticulum)
   Genes: ENSPCTG00005016621
   Evidence: PMID 9296349, 18787056

285. 2HIBUP Ritr (2HIBUP_Ritr)
   2-hydroxy-R-ibuprofen [endoplasmic reticulum] <=> 2-hydroxy-R-ibuprofen [cytosol]

286. release of R-2-hydroxy-ibuprofen into hepatic vein (2HIBUP_Rthv)
   2-hydroxy-R-ibuprofen [cytosol] <=> 2-hydroxy-R-ibuprofen [extracellular]
   Evidence: PMID 9515184

287. oxidation of R-ibuprofen to 3-hydroxy-ibuprofen in heaptocytes (IBUP_RCYP3hep), EC 1.14.13.-, 1.14.14.1
   H+ + NADPH + O2 + ibuprofen-R => H2O + NADP+ + 3-hydroxy R-ibuprofen  (endoplasmic reticulum)
   Genes: ENSPCTG00005016621
   Evidence: PMID 9296349, 18787056

288. 3HIBUP Ritr (3HIBUP_Ritr)
   3-hydroxy R-ibuprofen [endoplasmic reticulum] <=> 3-hydroxy R-ibuprofen [cytosol]

289. release of R-3-hydroxy-ibuprofen into hepatic vein (3HIBUP_Rthv)
   3-hydroxy R-ibuprofen [cytosol] <=> 3-hydroxy R-ibuprofen [extracellular]
   Evidence: PMID 9515184

290. uptake of ibuprofen-S into hepatocytes (IBUP_Stdhep)
   urate [cytosol] + ibuprofen-S [extracellular] <=> urate [extracellular] + ibuprofen-S [cytosol]
   Evidence: PMID 9918568, 21389119, 10462545, 18309312, 12883891

291. biliary excretion of ibuprofen from hepatocytes (IBUP_Stbc)
   ATP [cytosol] + H2O [cytosol] + ibuprofen-S [cytosol] => ADP [cytosol] + H+ [cytosol] + Pi [cytosol] + ibuprofen-S [extracellular]
   Evidence: PMID 20032540

292. passive diffusion of ibuprofen_S (IBUP_Stdu)
   ibuprofen-S [extracellular] <=> ibuprofen-S [cytosol]
   Evidence: PMID 20726987

293. IBUP Sitr (IBUP_Sitr)
   ibuprofen-S [cytosol] <=> ibuprofen-S [endoplasmic reticulum]

294. oxidation of S-ibuprofen to 2-hydroxy-ibuprofen in heaptocytes (IBUP_SCYP2hep), EC 1.14.13.-, 1.14.14.1
   H+ + NADPH + O2 + ibuprofen-S => H2O + NADP+ + 2-hydroxy-S-ibuprofen  (endoplasmic reticulum)
   Genes: ENSPCTG00005016621
   Evidence: PMID 9296349, 12296989, 18787056

295. 2HIBUP Sitr (2HIBUP_Sitr)
   2-hydroxy-S-ibuprofen [endoplasmic reticulum] <=> 2-hydroxy-S-ibuprofen [cytosol]

296. release of S-2-hydroxy-ibuprofen into hepatic vein (2HIBUP_Sthv)
   2-hydroxy-S-ibuprofen [cytosol] <=> 2-hydroxy-S-ibuprofen [extracellular]
   Evidence: PMID 9515184

297. oxidation of S-ibuprofen to 3-hydroxy-ibuprofen in heaptocytes (IBUP_SCYP3hep), EC 1.14.13.-, 1.14.14.1
   H+ + NADPH + O2 + ibuprofen-S => H2O + NADP+ + 3-hydroxy S-ibuprofen  (endoplasmic reticulum)
   Genes: ENSPCTG00005016621
   Evidence: PMID 9296349, 18787056

298. 3HIBUP Sitr (3HIBUP_Sitr)
   3-hydroxy S-ibuprofen [endoplasmic reticulum] <=> 3-hydroxy S-ibuprofen [cytosol]

299. release of S-3-hydroxy-ibuprofen into hepatic vein (3HIBUP_Sthv)
   3-hydroxy S-ibuprofen [cytosol] <=> 3-hydroxy S-ibuprofen [extracellular]
   Evidence: PMID 9515184

300. hydrolysis of ibuprofen-CoA in hepatocytes (IBUP_SACOT2), EC 3.1.2.2, 3.1.2.27, 3.1.2.-
   H2O + ibuprofen-CoA-S form => CoA + H+ + ibuprofen-S  (cytosol)
   Genes: ACOT11 or ACOT8 or LOC102981477 or ACOT4
   Evidence: PMID 9299485

301. taurine conjugation of S-ibuprofen (IBUP_SCONJhep)
   taurine + ibuprofen-CoA-S form => CoA + H+ + taurine conjugate of S-ibuprofen  (cytosol)

302. release of taurine conjugate of S-ibuprofen into hepatic vein (TAURIBUP_Sthv)
   taurine conjugate of S-ibuprofen [cytosol] <=> taurine conjugate of S-ibuprofen [extracellular]
   Evidence: PMID 9515184

303. efflux of Losartan-N1-glucuronide into hepatic vein (LSTN1GLUCtev)
   Losartan-N1-glucuronide [cytosol] <=> Losartan-N1-glucuronide [extracellular]
   Evidence: PMID 9918907, 16029066, 9518174, 1352222

304. efflux of Losartan-M1 into hepatic vein (LSTNM1tev)
   Losartan-M1 [cytosol] <=> Losartan-M1 [extracellular]
   Evidence: PMID 9918907, 16029066, 9518174, 1352222

305. efflux of Losartan-M2 into hepatic vein (LSTNM2tev)
   Losartan-M2 [cytosol] <=> Losartan-M2 [extracellular]
   Evidence: PMID 9918907, 16029066, 9518174, 1352222

306. efflux of Losartan-M4 (glucuronide derivative) into hepatic vein (LSTNM4tev)
   Losartan-M4 (glucuronide derivative) [cytosol] <=> Losartan-M4 (glucuronide derivative) [extracellular]
   Evidence: PMID 9918907, 16029066, 9518174, 1352222

307. efflux of Losartan-M5 into hepatic vein (LSTNM5tev)
   Losartan-M5 [cytosol] <=> Losartan-M5 [extracellular]
   Evidence: PMID 9918907, 16029066, 9518174, 1352222

308. efflux of N-desmethyl-rosuvastatin into bile (NDERSVteb)
   ATP [cytosol] + H2O [cytosol] + N-desmethyl-rosuvastatin [cytosol] => ADP [cytosol] + H+ [cytosol] + Pi [cytosol] + N-desmethyl-rosuvastatin [extracellular]
   Genes: ABCG2

309. oxidation of nifepine to nitropyridine metabolite in hepatocytes (NFDOXDhc)
   NADP+ + nifedipine => H+ + NADPH + Nitropyridine metabolite of nifedipine  (cytosol)
   Evidence: PMID 3203042, 12814972, 3609112

310. exit of nitropyridine metabolite of nifedipine into portal vein (NFDNPYtep)
   Nitropyridine metabolite of nifedipine [cytosol] <=> Nitropyridine metabolite of nifedipine [extracellular]
   Evidence: PMID 3203042

311. NFDNPYitr
   Nitropyridine metabolite of nifedipine [cytosol] <=> Nitropyridine metabolite of nifedipine [endoplasmic reticulum]

312. demethylation of nitropyridine metabolite of nifedipine in hepatocytes (NFDDMEThr)
   SAH + Nitropyridine metabolite of nifedipine => SAM + acid metabolite of nifedipine  (endoplasmic reticulum)
   Evidence: PMID 3203042, 12814972, 3609112

313. oxidation of acid metabolite of nifedipine in hepatocytes (NFDACOXDhc), EC 1.14.13.-, 1.14.14.1
   H+ + NADPH + O2 + acid metabolite of nifedipine => H2O + NADP+ + hydroxy metabolite of nifedipine  (endoplasmic reticulum)
   Genes: ENSPCTG00005016621
   Evidence: PMID 3203042, 12814972, 3609112

314. NFDOHitr
   hydroxy metabolite of nifedipine [endoplasmic reticulum] <=> hydroxy metabolite of nifedipine [cytosol]

315. lactonization of hydroxy metabolite of nifedipine in hepatocytes (NFDLAChc)
   H+ + hydroxy metabolite of nifedipine <=> H2O + lactone form of nifedipine  (cytosol)
   Evidence: PMID 3203042, 12814972, 3609112

316. exit of lactone form of nifedipine into portal vein (NFDLACtep)
   lactone form of nifedipine [cytosol] <=> lactone form of nifedipine [extracellular]
   Evidence: PMID 3203042

317. exit of hydroxy metabolite of nifedipine into portal vein (NFDOHtep)
   hydroxy metabolite of nifedipine [cytosol] <=> hydroxy metabolite of nifedipine [extracellular]
   Evidence: PMID 3203042

318. NFDACitr
   acid metabolite of nifedipine [endoplasmic reticulum] <=> acid metabolite of nifedipine [cytosol]

319. exit of acid metabolite of nifedipine into portal vein (NFDACtep)
   acid metabolite of nifedipine [cytosol] <=> acid metabolite of nifedipine [extracellular]
   Evidence: PMID 3203042

320. efflux of pitavastatin-M3 into bile (PTVSTM3eb)
   ATP [cytosol] + H2O [cytosol] + pitavastatin-M3 [cytosol] => ADP [cytosol] + H+ [cytosol] + Pi [cytosol] + pitavastatin-M3 [extracellular]
   Genes: ABCG2

321. efflux of rosuvastatin-5S-lactone into bile (RSVLACteb)
   ATP [cytosol] + H2O [cytosol] + rosuvastatin-5S-lactone [cytosol] => ADP [cytosol] + H+ [cytosol] + Pi [cytosol] + rosuvastatin-5S-lactone [extracellular]
   Genes: ABCG2

322. conversion of lactone to open acid form of rosuvastatin (RSVSPONhc), EC 3.1.1.81
   2 H2O + rosuvastatin-5S-lactone => 2 H+ + rosuvastatin  (cytosol)
   Genes: PON3
   Evidence: PMID 14693307, 11256847, 22108655, 11950779, 15801541

323. efflux of thiomethyl-sulphoxide-acetaminophen-glucuronide into hepatic vein (TSACGLUCtev)
   ATP [cytosol] + H2O [cytosol] + thiomethyl-sulphoxide-acetaminophen-glucuronide [cytosol] => ADP [cytosol] + H+ [cytosol] + Pi [cytosol] + thiomethyl-sulphoxide-acetaminophen-glucuronide [extracellular]
   Evidence: PMID 1026559, 11215692

324. 1HIBUP Sitr (1HIBUP_Sitr)
   1-hydroxy S-ibuprofen [endoplasmic reticulum] <=> 1-hydroxy S-ibuprofen [cytosol]

325. release of 1-hydroxy-ibuprofen into hepatic vein (1HIBUP_Sthv)
   1-hydroxy S-ibuprofen [cytosol] <=> 1-hydroxy S-ibuprofen [extracellular]
   Evidence: PMID 9515184

326. 1HIBUPGLUitr
   1-hydroxy S-ibuprofen-glucuronide [endoplasmic reticulum] <=> 1-hydroxy S-ibuprofen-glucuronide [cytosol]

327. release of 1-hydroxy S-ibuprofen-glucuronide into hepatic vein (1HIBUPGLUC_Sthv)
   1-hydroxy S-ibuprofen-glucuronide [cytosol] <=> 1-hydroxy S-ibuprofen-glucuronide [extracellular]
   Evidence: PMID 9515184

328. 2HATVACIDGLUCitr
   2-hydroxy-atorvastatin-acyl-glucuronide [endoplasmic reticulum] <=> 2-hydroxy-atorvastatin-acyl-glucuronide [cytosol]

329. efflux of 2-hydroxy-atorvastatin-acyl-glucuronide into bile (2HATVACIDGLUCteb)
   ATP [cytosol] + H2O [cytosol] + 2-hydroxy-atorvastatin-acyl-glucuronide [cytosol] => ADP [cytosol] + H+ [cytosol] + Pi [cytosol] + 2-hydroxy-atorvastatin-acyl-glucuronide [extracellular]
   Genes: ABCB1 or ABCC2
   Evidence: PMID 17470524, 16258024

330. 2HATVLACGLUCitr
   2-hydroxy-atorvastatin-lactone-glucuronide [endoplasmic reticulum] <=> 2-hydroxy-atorvastatin-lactone-glucuronide [cytosol]

331. efflux of 2-hydroxy-atorvastatin-lactone-glucuronide into bile (2HATVLACGLUCteb)
   ATP [cytosol] + H2O [cytosol] + 2-hydroxy-atorvastatin-lactone-glucuronide [cytosol] => ADP [cytosol] + H+ [cytosol] + Pi [cytosol] + 2-hydroxy-atorvastatin-lactone-glucuronide [extracellular]
   Genes: ABCB1 or ABCC2
   Evidence: PMID 17470524, 16258024

332. 2HIBUPGLUC Sitr (2HIBUPGLUC_Sitr)
   2-hydroxy S-ibuprofen-glucuronide [endoplasmic reticulum] <=> 2-hydroxy S-ibuprofen-glucuronide [cytosol]

333. release of 2-hydroxy S-ibuprofen-glucuronide into hepatic vein (2HIBUPGLUC_Sthv)
   2-hydroxy S-ibuprofen-glucuronide [cytosol] <=> 2-hydroxy S-ibuprofen-glucuronide [extracellular]
   Evidence: PMID 9515184

334. 3HIBUPGLUC Sitr (3HIBUPGLUC_Sitr)
   3-hydroxy S-ibuprofen-glucuronide [endoplasmic reticulum] <=> 3-hydroxy S-ibuprofen-glucuronide [cytosol]

335. release of 3-hydroxy S-ibuprofen-glucuronide into hepatic vein (3HIBUPGLUC_Sthv)
   3-hydroxy S-ibuprofen-glucuronide [cytosol] <=> 3-hydroxy S-ibuprofen-glucuronide [extracellular]
   Evidence: PMID 9515184

336. 3OHACMPitr
   3-hydroxy-acetaminophen [cytosol] <=> 3-hydroxy-acetaminophen [endoplasmic reticulum]

337. 4HMDGLUCitr
   4-OH-midazolam-glucuronide [endoplasmic reticulum] <=> 4-OH-midazolam-glucuronide [cytosol]

338. efflux of 4-OH-midazolam-glucuronide into hepatic vein (4HMDGLUCtev)
   4-OH-midazolam-glucuronide [cytosol] <=> 4-OH-midazolam-glucuronide [extracellular]
   Evidence: PMID 18256203, 7199324

339. 6OHFVSitr
   6-hydroxy-fluvastatin [cytosol] <=> 6-hydroxy-fluvastatin [endoplasmic reticulum]

340. AM1ACCSitr
   AM1Ac (cyclosporine) [cytosol] <=> AM1Ac (cyclosporine) [endoplasmic reticulum]

341. AM1CGLCitr
   AM1c-glucuronide (cyclosporine) [cytosol] <=> AM1c-glucuronide (cyclosporine) [endoplasmic reticulum]

342. CARIBUP Sitr (CARIBUP_Sitr)
   S-carboxy ibuprofen [cytosol] <=> S-carboxy ibuprofen [endoplasmic reticulum]

343. CARIBUPGLU Sitr (CARIBUPGLU_Sitr)
   S-carboxy ibuprofen glucuronide [cytosol] <=> S-carboxy ibuprofen glucuronide [endoplasmic reticulum]

344. CRVSM31itr
   cerivastatin-M31 [cytosol] <=> cerivastatin-M31 [endoplasmic reticulum]

345. DESFVSitr
   N-desisopropyl-fluvastatin [cytosol] <=> N-desisopropyl-fluvastatin [endoplasmic reticulum]

346. EPOXTACitr
   31-O-Desmethyl,19-Hydroxy,37, 39-Epoxy-tacrolimus [cytosol] <=> 31-O-Desmethyl,19-Hydroxy,37, 39-Epoxy-tacrolimus [endoplasmic reticulum]

347. FVSTETitr
   des-isopropyl-dihydro-fluvastatin-tetranor [cytosol] <=> des-isopropyl-dihydro-fluvastatin-tetranor [endoplasmic reticulum]

348. glucuronidation of des-isopropyl-dihydro-fluvastatin-tetranor (FVSTETGLUhc)
   UDP-glucuronate + des-isopropyl-dihydro-fluvastatin-tetranor => H+ + UDP + des-isopropyl-dihydro-fluvastatin-tetranor-glucuronide  (endoplasmic reticulum)
   Evidence: PMID 8104114

349. FVSTETGLUitr
   des-isopropyl-dihydro-fluvastatin-tetranor-glucuronide [cytosol] <=> des-isopropyl-dihydro-fluvastatin-tetranor-glucuronide [endoplasmic reticulum]

350. GTACMPitr
   glucuronide-thiomethyl-acetaminophen conjugate [cytosol] <=> glucuronide-thiomethyl-acetaminophen conjugate [endoplasmic reticulum]

351. IBUPGLUCitr
   ibuprofen acyl glucuronide [endoplasmic reticulum] <=> ibuprofen acyl glucuronide [cytosol]

352. uptake of ibuprofen acyl glucuronide into hepatocytes (IBUPGLUCtchep)
   ibuprofen acyl glucuronide [extracellular] <=> ibuprofen acyl glucuronide [cytosol]

353. release of iboprofen acyl glucuronides into the portal blood (IBUPGLUCtpvb)
   ATP [cytosol] + H2O [cytosol] + ibuprofen acyl glucuronide [cytosol] => ADP [cytosol] + H+ [cytosol] + Pi [cytosol] + ibuprofen acyl glucuronide [extracellular]
   Evidence: PMID 19889793

354. LSTN1GLUCitr
   Losartan-N1-glucuronide [cytosol] <=> Losartan-N1-glucuronide [endoplasmic reticulum]

355. NDERSVitr
   N-desmethyl-rosuvastatin [cytosol] <=> N-desmethyl-rosuvastatin [endoplasmic reticulum]

356. PTVSTM13itr
   pitavastatin-M13 [endoplasmic reticulum] <=> pitavastatin-M13 [cytosol]

357. PTVSTM13te
   pitavastatin-M13 [cytosol] <=> pitavastatin-M13 [extracellular]

358. TMDM1itr
   Torasemide-M1 [endoplasmic reticulum] <=> Torasemide-M1 [cytosol]

359. TMDM5itr
   Torasemide-M5 [cytosol] <=> Torasemide-M5 [endoplasmic reticulum]

360. TSACMGLUCitr
   thiomethyl-sulphoxide-acetaminophen-glucuronide [cytosol] <=> thiomethyl-sulphoxide-acetaminophen-glucuronide [endoplasmic reticulum]

361. H2O2itr
   H2O2 [endoplasmic reticulum] <=> H2O2 [cytosol]

362. UDPRIBc
   H2O + NAD+ + UDP-glucuronate => CO2 + NADH + udp-ribose  (cytosol)

363. PAPSitr
   PAPS [endoplasmic reticulum] <=> PAPS [cytosol]

364. sulphation of acetaminophen in hepatocytes (ACMPShc), EC 2.8.2.1
   PAPS + acetaminophen/paracetamol => H+ + PAP + sulphate-conjugate-acetaminophen  (cytosol)
   Genes: LOC102978307
   Evidence: PMID 2088871, 11535246, 9194521, 11215692

365. efflux of acetaminophen-sulphate into hepatic vein (SULPACMPtev)
   ATP [cytosol] + H2O [cytosol] + sulphate-conjugate-acetaminophen [cytosol] => ADP [cytosol] + H+ [cytosol] + Pi [cytosol] + sulphate-conjugate-acetaminophen [extracellular]
   Genes: LOC102975085 or ABCC3
   Evidence: PMID 17640958

366. conjugation of cyclosporine with sulphate for excretion in hepatocytes (CSASULPhc)
   PAPS + cyclosporine => H+ + PAP + cyclosporine-sulphate  (cytosol)
   Evidence: PMID 8361996

367. efflux of cyclosporine-sulphate into bile (CSASULPteb)
   ATP [cytosol] + H2O [cytosol] + cyclosporine-sulphate [cytosol] => ADP [cytosol] + H+ [cytosol] + Pi [cytosol] + cyclosporine-sulphate [extracellular]
   Evidence: PMID 8361996, 8595701, 3276417, 1788988

368. efflux of cyclosporine-sulphate into hepatic vein (CSASULPtev)
   cyclosporine-sulphate [cytosol] <=> cyclosporine-sulphate [extracellular]
   Evidence: PMID 8361996, 8595701, 3276417, 1788988

369. sulphation of thiomethyl-acetaminophen conjugate in hepatocytes (STACMPhc)
   PAPS + thiomethyl-conjugate-acetaminophen => H+ + PAP + sulphate-conjugate of thiomethyl-acetaminophen  (cytosol)
   Evidence: PMID 1026559

370. efflux of sulphate-thiomethyl-acetaminophen conjugate into hepatic vein (STACMPtev)
   ATP [cytosol] + H2O [cytosol] + sulphate-conjugate of thiomethyl-acetaminophen [cytosol] => ADP [cytosol] + H+ [cytosol] + Pi [cytosol] + sulphate-conjugate of thiomethyl-acetaminophen [extracellular]
   Evidence: PMID 1026559, 11215692

371. sulphation of thiomethyl-sulphoxide-conjugate of acetaminophen in hepatocytes (TSACMSULhc)
   PAPS + thiomethyl-sulphoxide-conjugate-acetaminophen => H+ + PAP + thiomethyl-sulphoxide-acetaminophen-sulphate  (cytosol)
   Evidence: PMID 1026559

372. efflux of thiomethyl-sulphoxide-acetaminophen-sulphate into hepatic vein (TSACMSULtev)
   ATP [cytosol] + H2O [cytosol] + thiomethyl-sulphoxide-acetaminophen-sulphate [cytosol] => ADP [cytosol] + H+ [cytosol] + Pi [cytosol] + thiomethyl-sulphoxide-acetaminophen-sulphate [extracellular]
   Evidence: PMID 1026559, 11215692

373. 7BHGLZitr
   7-beta-OH-gliclazide [endoplasmic reticulum] <=> 7-beta-OH-gliclazide [cytosol]

374. excretion of 7-beta-OH-gliclazide into bile (7BHGLZABCt)
   ATP [cytosol] + H2O [cytosol] + 7-beta-OH-gliclazide [cytosol] => ADP [cytosol] + H+ [cytosol] + Pi [cytosol] + 7-beta-OH-gliclazide [extracellular]
   Evidence: PMID 1794262

375. excretion of 7-beta-OH-gliclazide into hepatic vein (7BHGLZtev)
   7-beta-OH-gliclazide [cytosol] <=> 7-beta-OH-gliclazide [extracellular]
   Evidence: PMID 8825191

376. MHGLZitr
   Methyl-hydroxy-gliclazide [endoplasmic reticulum] <=> Methyl-hydroxy-gliclazide [cytosol]

377. excretion of Methyl-hydroxy-gliclazide into bile (MHGLZABCt)
   ATP [cytosol] + H2O [cytosol] + Methyl-hydroxy-gliclazide [cytosol] => ADP [cytosol] + H+ [cytosol] + Pi [cytosol] + Methyl-hydroxy-gliclazide [extracellular]
   Evidence: PMID 1794262

378. excretion of Methyl-hydroxy-gliclazide into hepatic vein (MHGLZtev)
   Methyl-hydroxy-gliclazide [cytosol] <=> Methyl-hydroxy-gliclazide [extracellular]
   Evidence: PMID 8825191

379. oxidation of tacrolimus in hepatocytes (12HTACRhr), EC 1.14.13.-, 1.14.14.1
   H+ + NADPH + O2 + Tacrolimus => H2O + NADP+ + 12-HT or M-VI, 12-hydroxy tacrolimus  (endoplasmic reticulum)
   Genes: ENSPCTG00005016621
   Evidence: PMID 16501005, 12190331, 7536652, 1382896, 17965516

380. 12HTACRitr
   12-HT or M-VI, 12-hydroxy tacrolimus [endoplasmic reticulum] <=> 12-HT or M-VI, 12-hydroxy tacrolimus [cytosol]

381. efflux of 12-hydroxy tacrolimus into intestinal lumen by ABC transporter (12HTACRtu)
   ATP [cytosol] + H2O [cytosol] + 12-HT or M-VI, 12-hydroxy tacrolimus [cytosol] => ADP [cytosol] + H+ [cytosol] + Pi [cytosol] + 12-HT or M-VI, 12-hydroxy tacrolimus [extracellular]
   Evidence: PMID 12190331

382. exit of 12-hydroxy tacrolimus into portal blood (12HTACRtep)
   12-HT or M-VI, 12-hydroxy tacrolimus [cytosol] <=> 12-HT or M-VI, 12-hydroxy tacrolimus [extracellular]
   Evidence: PMID 12676880, 8732283

383. demethylation of 13-O-desmethyl-tacrolimus to 13,31-O-Didesmethyl-tacrolimus in hepatocytes (1331TAALThr)
   H+ + SAH + 13-O-desmethyl tacrolimus, 13-DMT or M-I => SAM + 13,31-O-Didesmethyl-tacrolimus  (endoplasmic reticulum)
   Evidence: PMID 12190331, 7536652, 17965516

384. 13HTACRitr
   13,31-O-Didesmethyl-tacrolimus [endoplasmic reticulum] <=> 13,31-O-Didesmethyl-tacrolimus [cytosol]

385. efflux of 13,31-O-Didesmethyl-tacrolimus into bile (1331TACRteb)
   ATP [cytosol] + H2O [cytosol] + 13,31-O-Didesmethyl-tacrolimus [cytosol] => ADP [cytosol] + H+ [cytosol] + Pi [cytosol] + 13,31-O-Didesmethyl-tacrolimus [extracellular]
   Evidence: PMID 10348790, 17965516, 12190331, 7534100

386. exit of 13,31-O-Didesmethyl-tacrolimus into hepatic vein (1331TACRtev)
   13,31-O-Didesmethyl-tacrolimus [cytosol] => 13,31-O-Didesmethyl-tacrolimus [extracellular]
   Evidence: PMID 10348790, 17965516, 12190331, 7534100

387. demethylation of 31-O-desmethyl-tacrolimus to 13,31-O-Didesmethyl-tacrolimus in hepatocytes (1331TACRhr)
   H+ + SAH + 31-DMT or M-II, 31-O-desmethyl tacrolimus => SAM + 13,31-O-Didesmethyl-tacrolimus  (endoplasmic reticulum)
   Evidence: PMID 12190331, 7536652, 17965516

388. demthylation of tacrolimus to 13-O-desmethyl tacrolimus in hepatocytes (13DMThr)
   H+ + SAH + Tacrolimus => SAM + 13-O-desmethyl tacrolimus, 13-DMT or M-I  (endoplasmic reticulum)
   Evidence: PMID 16501005, 12190331, 7536652, 1382896

389. demthylation of 13-O-desmethyl tacrolimus to 13,15-O-didesmethyl tacrolimus in hepatocytes (1513DTACRhr)
   H+ + SAH + 13-O-desmethyl tacrolimus, 13-DMT or M-I => SAM + 13,15-O-didesmethyl tacrolimus  (endoplasmic reticulum)
   Evidence: PMID 16501005, 12190331, 7536652, 1382896

390. 1513TACRitr
   13,15-O-didesmethyl tacrolimus [endoplasmic reticulum] <=> 13,15-O-didesmethyl tacrolimus [cytosol]

391. efflux of 13,15-O-didesmethyl tacrolimus into intestinal lumen by ABC transporter (1513TACRtu)
   ATP [cytosol] + H2O [cytosol] + 13,15-O-didesmethyl tacrolimus [cytosol] => ADP [cytosol] + H+ [cytosol] + Pi [cytosol] + 13,15-O-didesmethyl tacrolimus [extracellular]
   Evidence: PMID 12190331

392. exit of 13,15-O-didesmethyl tacrolimus into portal blood (1513TACRtep)
   13,15-O-didesmethyl tacrolimus [cytosol] <=> 13,15-O-didesmethyl tacrolimus [extracellular]
   Evidence: PMID 12676880, 8732283

393. 13DMTitr
   13-O-desmethyl tacrolimus, 13-DMT or M-I [endoplasmic reticulum] <=> 13-O-desmethyl tacrolimus, 13-DMT or M-I [cytosol]

394. efflux of 13-O-desmethyl tacrolimus into intestinal lumen by ABC transporter (13DMTtu)
   ATP [cytosol] + H2O [cytosol] + 13-O-desmethyl tacrolimus, 13-DMT or M-I [cytosol] => ADP [cytosol] + H+ [cytosol] + Pi [cytosol] + 13-O-desmethyl tacrolimus, 13-DMT or M-I [extracellular]
   Evidence: PMID 12190331

395. exit of 13-O-desmethyl tacrolimus into portal blood (13DMTtep)
   13-O-desmethyl tacrolimus, 13-DMT or M-I [cytosol] <=> 13-O-desmethyl tacrolimus, 13-DMT or M-I [extracellular]
   Evidence: PMID 12676880, 8732283

396. oxidation of 4-OH-midazolam to 1,4-Dihydroxy-midazolam in hepatocytes (14HMDZALThr), EC 1.14.13.-, 1.14.14.1
   H+ + NADPH + O2 + 4-OH-midazolam => H2O + NADP+ + 1,4-Dihydroxy-midazolam  (endoplasmic reticulum)
   Genes: ENSPCTG00005016621
   Evidence: PMID 8689807, 3196361, 8185679, 18256203, 17635335

397. 14HMDZitr
   1,4-Dihydroxy-midazolam [endoplasmic reticulum] <=> 1,4-Dihydroxy-midazolam [cytosol]

398. efflux of 1,4-Dihydroxy-midazolam into hepatic vein (14MDZtev)
   1,4-Dihydroxy-midazolam [cytosol] <=> 1,4-Dihydroxy-midazolam [extracellular]
   Evidence: PMID 18256203, 7199324

399. oxidation of 1-OH-midazolam to 1,4-Dihydroxy-midazolam in hepatocytes (14HMDZhr), EC 1.14.13.-, 1.14.14.1
   H+ + NADPH + O2 + 1'-OH-midazolam => H2O + NADP+ + 1,4-Dihydroxy-midazolam  (endoplasmic reticulum)
   Genes: ENSPCTG00005016621
   Evidence: PMID 8689807, 3196361, 8185679, 18256203, 17635335

400. demthylation of 15-O-desmethyl tacrolimus to 13,15-O-didesmethyl tacrolimus in hepatocytes (1513DTALThr)
   H+ + SAH + 15-DMT or M-III, 15-O-desmethyl tacrolimus => SAM + 13,15-O-didesmethyl tacrolimus  (endoplasmic reticulum)
   Evidence: PMID 12190331, 7536652, 17965516

401. demethylation of 15-O-desmethyl tacrolimus to 15, 31-O-Didesmethyl-tacrolimus in hepatocytes (1531TACRhr)
   H+ + SAH + 15-DMT or M-III, 15-O-desmethyl tacrolimus => SAM + 15,31-O-Didesmethyl-tacrolimus  (endoplasmic reticulum)
   Evidence: PMID 12190331, 7536652, 17965516

402. 1531TACRitr
   15,31-O-Didesmethyl-tacrolimus [endoplasmic reticulum] <=> 15,31-O-Didesmethyl-tacrolimus [cytosol]

403. efflux of 15, 31-O-Didesmethyl-tacrolimus into bile (1531TACRteb)
   ATP [cytosol] + H2O [cytosol] + 15,31-O-Didesmethyl-tacrolimus [cytosol] => ADP [cytosol] + H+ [cytosol] + Pi [cytosol] + 15,31-O-Didesmethyl-tacrolimus [extracellular]
   Evidence: PMID 10348790, 17965516, 12190331, 7534100

404. exit of 15, 31-O-Didesmethyl-tacrolimus into hepatic vein (1531TACRtev)
   15,31-O-Didesmethyl-tacrolimus [cytosol] => 15,31-O-Didesmethyl-tacrolimus [extracellular]
   Evidence: PMID 10348790, 17965516, 12190331, 7534100

405. demethylation of 31-O-desmethyl tacrolimus to 15, 31-O-Didesmethyl-tacrolimus in hepatocytes (1531TALThr)
   H+ + SAH + 31-DMT or M-II, 31-O-desmethyl tacrolimus => SAM + 15,31-O-Didesmethyl-tacrolimus  (endoplasmic reticulum)
   Evidence: PMID 12190331, 7536652, 17965516

406. demethylation of tacrolimus to 15-O-desmethyl tacrolimus in hepatocytes (15DMThr)
   H+ + SAH + Tacrolimus => SAM + 15-DMT or M-III, 15-O-desmethyl tacrolimus  (endoplasmic reticulum)
   Evidence: PMID 16501005, 12190331, 7536652, 1382896

407. 15DMTitr
   15-DMT or M-III, 15-O-desmethyl tacrolimus [endoplasmic reticulum] <=> 15-DMT or M-III, 15-O-desmethyl tacrolimus [cytosol]

408. efflux of 15-O-desmethyl tacrolimus into intestinal lumen by ABC transporter (15DMTtu)
   ATP [cytosol] + H2O [cytosol] + 15-DMT or M-III, 15-O-desmethyl tacrolimus [cytosol] => ADP [cytosol] + H+ [cytosol] + Pi [cytosol] + 15-DMT or M-III, 15-O-desmethyl tacrolimus [extracellular]
   Evidence: PMID 12190331